Phospholipid metabolism in Desulfovibrio fairfieldensis

Class: Lipid metabolism. Proteins placed by automatic annotation (unreviewed entries).

Member: acyl phosphate:glycerol-3-phosphate acyltransferase (EC 2.3.1.275). Genes: plsY (AXF13_13135, A0A120KNF7)
  an acyl phosphate + sn-glycerol 3-phosphate = a 1-acyl-sn-glycero-3-phosphate + phosphate [RHEA:34075]
Member: phosphate acyltransferase (EC 2.3.1.274). Genes: plsX (AXF13_03875, A0A0X8JIA5)
  a fatty acyl-[ACP] + phosphate = an acyl phosphate + holo-[ACP] [RHEA:42292]
